Lipid metabolism > lipid A biosynthesis > lipid-A-disaccharide synthase (LpxB)
Calamus simplicifolius, MapMan bin assignment (PLAZA 5.0)

Identifier: 5.6.4
Parent bin: Lipid metabolism > lipid A biosynthesis

Genes assigned to this bin (1):
- CALSI_Maker00036245
